Folate biosynthesis - Acanthisitta chloris (rifleman)
KEGG pathway achl00790
Organism: Acanthisitta chloris (rifleman) (Eukaryotes > Animals > Birds > Passeriformes)
Derived from the reference map by orthology, which does not show that the pathway is active here.
Class: Metabolism > Metabolism of cofactors and vitamins

Molybdenum cofactor biosynthesis, GTP => molybdenum cofactor (module M00880, partly present):
1) GTP => (8S)-3',8-Cyclo-7,8-dihydroguanosine 5'-triphosphate. GTP + S-Adenosyl-L-methionine + Reduced acceptor <=> (8S)-3',8-Cyclo-7,8-dihydroguanosine 5'-triphosphate + 5'-Deoxyadenosine + L-Methionine + Acceptor (R09394, EC 4.1.99.22). Catalysed by GTP 3',8-cyclase / cyclic pyranopterin monophosphate synthase: MOCS1 (103805352).
2) (8S)-3',8-Cyclo-7,8-dihydroguanosine 5'-triphosphate => Precursor Z. (8S)-3',8-Cyclo-7,8-dihydroguanosine 5'-triphosphate + H2O <=> Precursor Z + Diphosphate (R11372, EC 4.6.1.17). Catalysed by GTP 3',8-cyclase / cyclic pyranopterin monophosphate synthase: MOCS1.
3) Precursor Z => Molybdopterin. Precursor Z + 2 Thiocarboxy-[sulfur-carrier protein] <=> Molybdopterin + 2 Sulfur-carrier protein (R09395, EC 2.8.1.12). Catalysed by molybdopterin synthase catalytic subunit: 103802386.
4) Molybdopterin => Adenylated molybdopterin. Reaction R09726. No gene is listed for this step.
5) Adenylated molybdopterin => Molybdoenzyme molybdenum cofactor. Reaction R09735. No gene is listed for this step.

Further reactions:
  7,8-Dihydroneopterin 3'-triphosphate => 7,8-Dihydroneopterin. 7,8-Dihydroneopterin 3'-triphosphate + 3 H2O <=> 7,8-Dihydroneopterin + 3 Orthophosphate (R04620, EC 3.1.3.1). Catalysed by alkaline phosphatase: ALPI (103807126), 103807127, 103809311.
  Dihydropteroate => Dihydrofolate. ATP + Dihydropteroate + L-Glutamate <=> ADP + Orthophosphate + Dihydrofolate (R02237, EC 6.3.2.17). Catalysed by folylpolyglutamate synthase: FPGS (103806406).
  7,8-Dihydroneopterin 3'-triphosphate => 6-Carboxy-5,6,7,8-tetrahydropterin. 7,8-Dihydroneopterin 3'-triphosphate + H2O <=> 6-Carboxy-5,6,7,8-tetrahydropterin + Acetaldehyde + Triphosphate (R09959, EC 4.1.2.50). Catalysed by 6-pyruvoyltetrahydropterin/6-carboxytetrahydropterin synthase: PTS (103803279).
  7,8-Dihydroneopterin 3'-triphosphate => 6-Pyruvoyltetrahydropterin. 7,8-Dihydroneopterin 3'-triphosphate <=> 6-Pyruvoyltetrahydropterin + Triphosphate (R04286, EC 4.2.3.12). Catalysed by 6-pyruvoyltetrahydropterin/6-carboxytetrahydropterin synthase: PTS.
  6-Pyruvoyltetrahydropterin => Tetrahydrobiopterin. Tetrahydrobiopterin + 2 NADP+ <=> 6-Pyruvoyltetrahydropterin + 2 NADPH + 2 H+ (R08208, EC 1.1.1.153). Catalysed by sepiapterin reductase: SPR (103810968).
  Tetrahydrofolate <=> THF-L-glutamate. ATP + Tetrahydrofolate + L-Glutamate <=> ADP + Orthophosphate + THF-L-glutamate (R00942, EC 6.3.2.17). Catalysed by folylpolyglutamate synthase: FPGS.
  6-Pyruvoyltetrahydropterin => 6-Lactoyl-5,6,7,8-tetrahydropterin. 6-Lactoyl-5,6,7,8-tetrahydropterin + NADP+ <=> 6-Pyruvoyltetrahydropterin + NADPH + H+ (R04285, EC 1.1.1.184, 1.1.1.21). Catalysed by aldehyde reductase: 103800707, 103804083, 103806000, 103806972, AKR1B1 (103808560); carbonyl reductase 1: 103810634.
  6-Lactoyl-5,6,7,8-tetrahydropterin => Tetrahydrobiopterin. Tetrahydrobiopterin + NADP+ <=> 6-Lactoyl-5,6,7,8-tetrahydropterin + NADPH + H+ (R01813, EC 1.1.1.153). Catalysed by sepiapterin reductase: SPR.
  Tetrahydrobiopterin => 4a-Hydroxytetrahydrobiopterin. L-Phenylalanine + Tetrahydrobiopterin + Oxygen <=> L-Tyrosine + 4a-Hydroxytetrahydrobiopterin (R07211, EC 1.14.16.1). Catalysed by phenylalanine-4-hydroxylase: PAH (103804379).
  4a-Hydroxytetrahydrobiopterin => Dihydrobiopterin. 4a-Hydroxytetrahydrobiopterin <=> Dihydrobiopterin + H2O (R04734, EC 4.2.1.96). Catalysed by 4a-hydroxytetrahydrobiopterin dehydratase: PCBD1 (103806692).
  Dihydrobiopterin <=> Tetrahydrobiopterin. Dihydrobiopterin + NADH + H+ <=> Tetrahydrobiopterin + NAD+ (R01793, EC 1.5.1.34). Catalysed by dihydropteridine reductase: QDPR (103799339).
  Tetrahydrobiopterin => 4a-Hydroxytetrahydrobiopterin. L-Tyrosine + Tetrahydrobiopterin + Oxygen <=> 3,4-Dihydroxy-L-phenylalanine + 4a-Hydroxytetrahydrobiopterin (R07212, EC 1.14.16.2). Catalysed by tyrosine 3-monooxygenase: TH (103802298), 103804380.
  Tetrahydrobiopterin => 4a-Hydroxytetrahydrobiopterin. L-Tryptophan + Tetrahydrobiopterin + Oxygen <=> 5-Hydroxy-L-tryptophan + 4a-Hydroxytetrahydrobiopterin (R07213, EC 1.14.16.4). Catalysed by tryptophan 5-monooxygenase: TPH1 (103800451), TPH2 (103809635).
  Dihydrobiopterin <=> Tetrahydrobiopterin. Dihydrobiopterin + NADPH + H+ <=> Tetrahydrobiopterin + NADP+ (R01794, EC 1.5.1.34). Catalysed by dihydropteridine reductase: QDPR.
  Sepiapterin => 7,8-Dihydrobiopterin. 7,8-Dihydrobiopterin + NADP+ <=> Sepiapterin + NADPH + H+ (R02975, EC 1.1.1.153, 1.1.1.184). Catalysed by sepiapterin reductase: SPR; carbonyl reductase 1: 103810634.
  6-Pyruvoyltetrahydropterin => 6-(1'-Hydroxy-2'-oxopropyl)-tetrahydropterin. 6-(1'-Hydroxy-2'-oxopropyl)-tetrahydropterin + NADP+ <=> 6-Pyruvoyltetrahydropterin + NADPH + H+ (R11763, EC 1.1.1.153). Catalysed by sepiapterin reductase: SPR.
  6-(1'-Hydroxy-2'-oxopropyl)-tetrahydropterin => Tetrahydrobiopterin. Tetrahydrobiopterin + NADP+ <=> 6-(1'-Hydroxy-2'-oxopropyl)-tetrahydropterin + NADPH + H+ (R11764, EC 1.1.1.21). Catalysed by aldehyde reductase: 103800707, 103804083, 103806000, 103806972, AKR1B1.
  THF-polyglutamate <=> THF-polyglutamate. ATP + THF-polyglutamate(n) + L-Glutamate <=> ADP + Orthophosphate + THF-polyglutamate(n+1) (R04241, EC 6.3.2.17). Catalysed by folylpolyglutamate synthase: FPGS.
  THF-polyglutamate => Tetrahydrofolate. THF-polyglutamate + (n-1) H2O <=> Tetrahydrofolate + (n-1) L-Glutamate (R04242, EC 3.4.19.9). Catalysed by gamma-glutamyl hydrolase: GGH (103804553).
